FAD biosynthesis in Companilactobacillus zhachilii

Class: Cofactor biosynthesis. Proteins placed by automatic annotation (unreviewed entries).

Sub-pathway: FAD from FMN
Step 1 of 1: FAD synthase (EC 2.7.7.2); riboflavin kinase (EC 2.7.1.26). Genes: D1B17_07295 (A0A386PR50)
  FMN + ATP + H(+) = FAD + diphosphate [RHEA:17237]
  riboflavin + ATP = FMN + ADP + H(+) [RHEA:14357]
